Organism: Zea mays Il14H
Source: MaizeGDB_E2P2_Il14H E2P2 pathway table (computationally predicted pathway/genome database)

Reactions in order:
1. 2'-deoxyadenosine + ATP => H+ + dAMP + ADP (EC 2.7.1.74, 2.7.1.76, 2.7.1.145)
   no enzyme is linked to this step in the database
2. ATP + dAMP => ADP + dADP (EC 2.7.4.13, 2.7.4.11)
   no enzyme is linked to this step in the database
3. ATP + dADP => ADP + dATP (EC 2.7.4.6)
   enzyme: nucleoside-diphosphate kinase, encoded by Zm00028ab023780, Zm00028ab187970, Zm00028ab252900, Zm00028ab305520, Zm00028ab354560, Zm00028ab420900, Zm00028ab421060
4. 2'-deoxyguanosine + ATP => H+ + dGMP + ADP (EC 2.7.1.74, 2.7.1.113, 2.7.1.145)
   enzyme: deoxycytidine kinase, encoded by Zm00028ab149560, Zm00028ab357960
5. ATP + dGMP <=> ADP + dGDP (EC 2.7.4.13, 2.7.4.12)
   no enzyme is linked to this step in the database
6. ATP + dGDP => ADP + dGTP (EC 2.7.4.6)
   enzyme: nucleoside-diphosphate kinase, encoded by Zm00028ab023780, Zm00028ab187970, Zm00028ab252900, Zm00028ab305520, Zm00028ab354560, Zm00028ab420900, Zm00028ab421060

Genes (9): Zm00028ab023780, Zm00028ab187970, Zm00028ab252900, Zm00028ab305520, Zm00028ab354560, Zm00028ab420900, Zm00028ab421060, Zm00028ab149560, Zm00028ab357960

Pathway name: purine deoxyribonucleosides salvage

Identifier: PWY-7224
Pathway class: Metabolic Clusters; Purine Nucleotide Salvage
Evidence in the reference record: experimental

Summary (from the reference record of this pathway):
General Background Deoxyribonucleotides are synthesised de novo at the diphosphate level through reduction of the 2’-hydroxyl group of the corresponding ribonucleotides (see adenosine deoxyribonucleotides de novo biosynthesis II and guanosine deoxyribonucleotides de novo biosynthesis II). This reduction is mediated by the key enzyme ribonucleoside-diphosphate reductase. The de novo synthesis of ribonucleotides is very expensive, and organisms have adapted to salvage potential precursors from their environment. Since nucleotides can not be imported into the cell due to the negative charge of the phosphate groups, salvage is limited to free bases and nucleosides. Salvage is very important for many types of organisms and cells. It has been shown that in quiescent or terminally differentiated mammalian cells, resting in the G0 phase, ribonucleotide reductase is not produced due to a block during transcription and the cells rely on salvage for deoxyribonucleotides for DNA repair [PMID 3044582, 1696835]. Similarly, the salvage pathway is the sole provider of deoxyribonucleotides to be used in DNA repair or mitochondrial DNA replication in G1 cells. The deoxyribonucleosides enter through the cell membrane by facilitated diffusion via a low affinity, high capacity, non-concentrative nucleoside carrier protein with a wide specificity, possessed by almost all animal cells [PMID 3048401]. The next step in the salvage pathway is the phosphorylation of the nucleosides to monophosphates. Once phosphorylation occurs, the nucleotides are trapped intracellularly due to their negative charge. About This Pathway The salvage of purine deoxynucleosides to deoxynucleotides is common, but not universal. For example, the yeast Saccharomyces cerevisiae does not have the enzymes that phosphorylate purine deoxynucleosides to deoxynucleoside monophopsphates, and thus is not able to utilize this salvage pathway. Mammalian cells contain four principal nucleoside kinase salvage enzymes, namely deoxycytidine kinase (DCK, EC 2.7.1.74), thymidine kinases 1 and 2 (TK1 and TK2, EC 2.7.1.21), and deoxyguanosine kinase (DGUOK, EC 2.7.1.113). In addition, adenosine kinase (ADK, EC 2.7.1.20) should also be considered a deoxyribonucleoside salvage enzyme, because it is can phosphorylate 2'-deoxyadenosine, although with much lower efficiency that the other enzymes [PMID 7494863]. The phosphorylation of purine deoxyribonucleosides in mammalian cells is mediated predominantly by two of these enzymes, the cytosolic deoxycytidine kinase (DCK) and the mitochondrial deoxyguanosine kinase (DGUOK). The mitochondrial deoxyguanosine kinase is responsible for phosphorylation of purine deoxyribonucleosides in the mitochondrial matrix. It phosphorylate 2'-deoxyguanosine and 2'-deoxyinosine with high affinity (Km < 25 μM) and 2'-deoxyadenosine with lower affinity (Km > 60 μM) [PMID 6295492]. Despite of its name, deoxycytidine kinase catalyzes the phosphorylation of not only 2'-deoxycytidine but also 2'-deoxyadenosine and 2'-deoxyguanosine [PMID 3030413, 7494863]. The enzyme can utilize either ATP or UTP as phosphoryl donors, and based on comparison of in vitro kinetic data of cytarabine phosphorylation by both compounds it has been suggested that UTP is the in vivo relevant donor [PMID 2021937, 1406603]. While there do not appear to exist dedicated enzymes that catalyze the phosphorylation of deoxyribonucleoside 5'-monophosphates to the diphosphate form, the enzymes that catalyze the phosphorylation of ribonucleoside monophosphates, namely adenylate kinase (EC 2.7.4.3) and guanylate kinase (EC 2.7.4.8), appear to also catalyze the reaction with the deoxynucleotides in all species studied so far [PMID 11008000]. Once the diphosphate forms are generated, they are phosphorylated to the triphosphate forms by the broad-substrate range nucleoside-diphosphate kinase (EC 2.7.4.6) [PMID 1659321, 12009894].
